Fatty acid beta-oxidation in Natronorubrum thiooxidans

Class: Lipid metabolism. Proteins placed by automatic annotation (unreviewed entries).

Other members. Genes: SAMN05421752_106102 (A0A1N7F9D4), SAMN05421752_106129 (A0A1N7FAB4)
